Pathway: Ribosome - Serpula lacrymans
KEGG pathway sla03010
Organism: Serpula lacrymans (Eukaryotes > Fungi > Basidiomycetes > Agaricomycetes)
Projected from a reference pathway through KEGG orthologs, so not all of it need apply to this organism.
Only part of this genome's gene assignments is listed here.
Class: Genetic Information Processing > Translation

Genes:
  SERLADRAFT_465875: hypothetical protein [K02870]
  SERLADRAFT_383222: hypothetical protein [K02871]
  SERLADRAFT_456887: hypothetical protein [K02875]
  SERLADRAFT_366956: hypothetical protein [K02905]
  SERLADRAFT_472523: hypothetical protein [K02908]
  SERLADRAFT_414757: hypothetical protein [K02910]
  SERLADRAFT_387091: hypothetical protein [K02924]
  SERLADRAFT_402972: hypothetical protein [K02927]
  SERLADRAFT_467238: hypothetical protein [K02930]
  SERLADRAFT_349321: hypothetical protein [K02941]
  SERLADRAFT_467197: hypothetical protein [K02947]
  SERLADRAFT_458466: hypothetical protein [K02953]
  SERLADRAFT_459558: hypothetical protein [K02965]
  SERLADRAFT_469697: hypothetical protein [K02966]
  SERLADRAFT_386302: hypothetical protein [K02983]
  SERLADRAFT_467690: hypothetical protein [K02985]
  SERLADRAFT_433950: hypothetical protein [K02991]
  SERLADRAFT_460384: hypothetical protein [K02993]
  SERLADRAFT_445008: hypothetical protein [K02994]
  SERLADRAFT_361738: hypothetical protein [K15033; EC 3.1.1.29]
  SERLADRAFT_458878: hypothetical protein [K17424]
